Starch and sucrose metabolism in Megamonas funiformis YIT 11815
Subsystem of AGORA2 Megamonas funiformis YIT 11815, a genome-scale metabolic model of Megamonas funiformis YIT 11815, version 2.01. It holds 19 reactions and 15 genes.
Reactions are grouped by the subsystem they have in other AGORA2 strains.

reaction | equation | compartment | EC | gene rule | PMID
DEXTRINASE: Maltodextrin glucosidase (dextrin) | Dextrin + 5 H2O -> 6 D-glucose | cytoplasm | 3.2.1.20 | g.27486.CDS.1904 | -
FFSD: beta-fructofuranosidase | H2O + Sucrose 6-phosphate -> D-Fructose + D-Glucose 6-phosphate | cytoplasm | 3.2.1.26 | g.27486.CDS.191 or g.27486.CDS.376 | -
GLCS1: glycogen synthase (ADPGlc) | ADP alpha-D-glucoside(2-) -> ADP + Glycogen + H+ | cytoplasm | 2.4.1.21 | g.27486.CDS.2367 | -
GLCP: glycogen phosphorylase | Glycogen + phosphate -> D-Glucose 1-phosphate | cytoplasm | - | g.27486.CDS.2104 or g.27486.CDS.667 | -
G16BPS: 3 phospho D glyceroyl phosphate alpha D glucose 1 phosphate 6 phosphotransferase | 3-Phospho-D-glyceroyl phosphate + D-Glucose 1-phosphate <-> 3-Phospho-D-glycerate + Alpha-D-Glucose 1,6-bisphosphate | cytoplasm | - | g.27486.CDS.947 or g.27486.CDS.1244 | -
ISOMALT: Isomaltose 6-alpha-D-glucanohydrolase | H2O + Isomaltose, Brachiose -> 2 D-glucose | cytoplasm | 3.2.1.10 | g.27486.CDS.1904 | -
MALT6PH: maltose-6-phosphate hydrolase | H2O + Maltose 6-phosphate -> D-Glucose 6-phosphate + D-glucose | cytoplasm | 3.2.1.122 | g.27486.CDS.154 | -
MTI: maltose trehalose isomerase | Trehalose <-> Maltose | cytoplasm | 5.4.99.16 | g.27486.CDS.1612 or g.27486.CDS.1522 or g.27486.CDS.1967 | -
AMALT1: Amylomaltase (maltotriose) | Maltose + maltotriose -> D-glucose + Maltotetraose | cytoplasm | 2.4.1.25 | g.27486.CDS.2305 | -
AMALT2: Amylomaltase (maltotetraose) | Maltose + Maltotetraose -> D-glucose + maltopentaose | cytoplasm | 2.4.1.25 | g.27486.CDS.2305 | -
AMALT3: Amylomaltase (maltopentaose) | Maltose + maltopentaose -> D-glucose + Maltohexaose | cytoplasm | 2.4.1.25 | g.27486.CDS.2305 | -
AMALT4: Amylomaltase (maltohexaose) | Maltose + Maltohexaose -> D-glucose + maltoheptaose | cytoplasm | 2.4.1.25 | g.27486.CDS.2305 | -
MLTG5: Maltodextrin glucosidase (maltoheptaose) | H2O + maltoheptaose -> D-glucose + Maltohexaose | cytoplasm | 3.2.1.1 | g.27486.CDS.1904 | -
MLTG4: Maltodextrin glucosidase (maltohexaose) | H2O + Maltohexaose -> D-glucose + maltopentaose | cytoplasm | 3.2.1.1 | g.27486.CDS.1904 | -
MLTG3: Maltodextrin glucosidase (maltopentaose) | H2O + maltopentaose -> D-glucose + Maltotetraose | cytoplasm | 3.2.1.1 | g.27486.CDS.1904 | -
MLTG2: Maltodextrin glucosidase (maltotetraose) | H2O + Maltotetraose -> D-glucose + maltotriose | cytoplasm | 3.2.1.1 | g.27486.CDS.1904 | -
MLTG1: Maltodextrin Glucosidase (Maltotriose) | H2O + maltotriose -> D-glucose + Maltose | cytoplasm | 3.2.1.20 | g.27486.CDS.1904 | -
MALT: Alpha-Glucosidase | H2O + Maltose -> 2 D-glucose | cytoplasm | 3.2.1.20 | g.27486.CDS.1904 or g.27486.CDS.1095 | -
TRE6PH: trehalose-6-phosphate hydrolase | H2O + alpha,alpha-Trehalose 6-phosphate -> D-Glucose 6-phosphate + D-glucose | cytoplasm | 3.2.1.93 | g.27486.CDS.1871 | -